LPS lipid A biosynthesis in Vagococcus acidifermentans

Class: Bacterial outer membrane biogenesis. Proteins placed by automatic annotation (unreviewed entries).

Member: UDP-N-acetylglucosamine diphosphorylase (EC 2.7.7.23); glucosamine-1-phosphate N-acetyltransferase (EC 2.3.1.157). Genes: glmU (CBF27_00725, A0A430B2J2)
  N-acetyl-alpha-D-glucosamine 1-phosphate + UTP + H(+) = UDP-N-acetyl-alpha-D-glucosamine + diphosphate [RHEA:13509]
  alpha-D-glucosamine 1-phosphate + acetyl-CoA = N-acetyl-alpha-D-glucosamine 1-phosphate + CoA + H(+) [RHEA:13725]
